EMBL GEMs Richelia intracellularis HH01, a genome-scale metabolic model of Richelia intracellularis HH01: subsystems with one or two reactions
The model file names no subsystems; reactions are grouped by the subsystem or pathway that their identifiers have in BiGG, VMH, KEGG or MetaCyc, so a group may be only a fragment of its pathway.

2PG transport
- H+ [extracellular space] + D-Glycerate 2-phosphate [extracellular space] <-> D-Glycerate 2-phosphate [cytosol] + H+ [cytosol]. D Glycerate 2 phosphate transport inout via proton symport, no gene assigned.

Aminosugars metabolism
- N-Acetyl-D-glucosamine 6-phosphate <-> N-Acetyl-D-glucosamine 1-phosphate in the cytosol. Phosphoacetylglucosamine mutase (EC 5.4.2.3), no gene assigned.

Thiamine metabolism
- 5-amino-1-(5-phospho-D-ribosyl)imidazole + 2 H+ -> 4-Amino-5-hydroxymethyl-2-methylpyrimidine + Glycolaldehyde + Phosphate in the cytosol. 4 amino 5 hydroxymethyl 2 methylpyrimidine synthetase, encoded by WP_008235852.1.

IMP Biosynthesis
- 5-amino-1-(5-phospho-D-ribosyl)imidazole + CO2 <-> 5-amino-1-(5-phospho-D-ribosyl)imidazole-4-carboxylate + H+ in the cytosol. Phosphoribosylaminoimidazole carboxylase (EC 4.1.1.21), encoded by WP_008234452.1 and WP_044304727.1.

Glycerolipid metabolism
- D-Glyceraldehyde + H+ + NADPH -> Glycerol + NADP+ in the cytosol. Alcohol dehydrogenase  glycerol  NADP (EC 1.1.1.72), encoded by WP_044304437.1.
- D-Glyceraldehyde + H2O + NAD+ -> (R)-Glycerate + 2 H+ + NADH in the cytosol. D-Glyceraldehyde dehydrogenase (EC 1.2.1.3), encoded by WP_044305019.1.

Redox Metabolism
- Formaldehyde + H2O + NAD+ -> Formate + 2 H+ + NADH in the cytosol. Aldehyde dehydrogenase  formaldehyde  NAD (EC 1.2.1.46), no gene assigned.

Pyruvate metabolism
- Acetol + H+ + NADPH -> (S)-Propane-1,2-diol + NADP+ in the cytosol. Aldose reductase (acetol), no gene assigned.

Sulfur metabolism
- Adenosine 5'-phosphosulfate + Reduced thioredoxin -> AMP + 2 H+ + Sulfite + Oxidized thioredoxin in the cytosol. Adenosine 5'-phosphosulfate reductase; (EC 1.8.4.10), encoded by WP_044304698.1.
- 3 Menaquinol 8 [cytosol] + 2 H+ [periplasm] + Sulfite [periplasm] -> 3 Menaquinone 8 [cytosol] + 3 H2O [periplasm] + Hydrogen sulfide [periplasm]. Sulfite reductase (menaquinol) periplasmic, no gene assigned.

Urea cycle/amino group metabolism
- L-Arginine + H2O -> Ornithine + Urea in the cytosol. Arginase (EC 3.5.3.1), encoded by WP_008232095.1.

Nucleotide Metabolism
- ATP + Ammonium + UTP -> ADP + CTP + 2 H+ + Phosphate in the cytosol. CTP synthase  NH3 (EC 6.3.4.2), encoded by WP_044304511.1.

cyanophycin metabolism
- 2 H2O + Cyanophycin (multi-Larginyl-poli [L--aspartic acid]) polimer (n+2) -> L-Arginine + L-Aspartate + Cyanophycin (multi-Larginyl-poli [L--aspartic acid]) polimer (n) in the cytosol. Cyanophycinase, encoded by WP_044304753.1.
- L-Arginine + L-Aspartate + 2 ATP + Cyanophycin (multi-Larginyl-poli [L--aspartic acid]) polimer (n) -> 2 ADP + 2 H+ + 2 Phosphate + Cyanophycin (multi-Larginyl-poli [L--aspartic acid]) polimer (n+2) in the cytosol. Cyanophycin sinthetase, encoded by WP_044304724.1.

Membrane bioenergetics
- 2 H+ [cytosol] + 0.5 O2 [cytosol] + Menaquinol 7 [cytosol] -> H2O [cytosol] + 2 H+ [extracellular space] + Menaquinone 7 [cytosol]. Menaquinol oxidase  71 protons, no gene assigned.
- H+ + NADH + Menaquinone 7 -> NAD+ + Menaquinol 7 in the cytosol. NADH dehydrogenase  Menaquinone 7  no proton, encoded by WP_008232709.1.

Other Amino Acid Metabolism
- D-Alanine + H2O + O2 -> Hydrogen peroxide + Ammonium + Pyruvate in the cytosol. D amino acid oxidase (EC 1.4.3.3), encoded by WP_008234026.1.

Folate biosynthesis
- Dihydroneopterin -> Glycolaldehyde + 2 Amino 4 hydroxy 6 hydroxymethyl 7 8 dihydropteridine in the cytosol. Dihydroneopterin aldolase, encoded by WP_008233143.1.

Polyprenyl Metabolism
- Farnesyl diphosphate + 7 Isopentenyl diphosphate -> 7 Diphosphate + All trans Decaprenyl diphosphate in the cytosol. Decaprenyl synthase (EC 2.5.1.91), encoded by WP_008230602.1.
- Isopentenyl diphosphate + All trans Decaprenyl diphosphate -> Diphosphate + Undecaprenyl diphosphate in the cytosol. Undecaprenyl-diphosphate synthase, encoded by WP_008230602.1.

Fatty acid activation
- ATP + CoA + Hexadecanoate (n-C16:0) -> AMP + Palmitoyl-CoA (n-C16:0CoA) + Diphosphate in the cytosol. Fatty acid  CoA ligase  hexadecanoate (EC 6.2.1.3), encoded by WP_008232254.1.

Fatty Acid Metabolism
- ATP + 9 CoA + 7 FAD + 8 H2O + 8 NAD+ + Octadecenoate (n-C18:1) -> 9 Acetyl-CoA + AMP + 7 FADH2 + 8 H+ + 8 NADH + Diphosphate in the cytosol. FAO10, no gene assigned.
- ATP + 9 CoA + 8 FAD + 8 H2O + 8 NAD+ + Octadecanoate (n-C18:0) -> 9 Acetyl-CoA + AMP + 8 FADH2 + 8 H+ + 8 NADH + Diphosphate in the cytosol. Fatty acid oxidation (octadecanoate), no gene assigned.

Galactose metabolism
- Alpha-D-Galactose 1-phosphate + H+ + UTP <-> Diphosphate + UDPgalactose in the cytosol. Galactose 1 phosphate uridylyltransferase (EC 2.7.7.64), no gene assigned.

DGLU transport
- H+ [extracellular space] + D-Glutamate [extracellular space] -> D-Glutamate [cytosol] + H+ [cytosol]. D glutamate transport in via proton symport, no gene assigned.

Putative Transporters
- 3-hydroxycinnamic acid [extracellular space] + H+ [extracellular space] <-> 3-hydroxycinnamic acid [cytosol] + H+ [cytosol]. 3-hydroxycinnamic acid transport via proton symport, reversible, encoded by WP_081606215.1.

Butanoate metabolism
- CO2 + H2O <-> H+ + Bicarbonate in the cytosol. HCO3 equilibration reaction (EC 4.2.1.1), encoded by WP_044304918.1 (can also be spontaneous).

Glycine, serine, alanine, and threonine metabolism
- L-Homoserine + NAD+ <-> L-Aspartate 4-semialdehyde + H+ + NADH in the cytosol. HSDx (EC 1.1.1.3), encoded by WP_044304924.1.

Central Metabolism
- Myo-Inositol + NAD+ -> H+ + NADH + 2-Inosose in the cytosol. Inositol 2-dehydrogenase (EC 1.1.1.18), encoded by WP_008233632.1 or WP_008235556.1.
- CO2 + H2O + D-Ribulose 1,5-bisphosphate -> 2 3-Phospho-D-glycerate + 2 H+ in the cytosol. Ribulose-bisphosphate carboxylase (EC 4.1.1.39), encoded by WP_008234984.1 and WP_008234987.1.

Starch and sucrose metabolism
- H2O + Maltose -> 2 D-Glucose in the cytosol. Alpha glucosidase (EC 3.2.1.20), encoded by WP_008232719.1.

Anaplerotic Reactions
- L-Malate + NADP+ -> CO2 + NADPH + Pyruvate in the cytosol. Malic enzyme (NADP) (EC 1.1.1.40), encoded by WP_008234700.1.
- H2O + Diphosphate -> H+ + 2 Phosphate in the cytosol. Inorganic diphosphatase (EC 3.6.1.1), encoded by WP_008235019.1.

Inositol phosphate metabolism
- D-Glucose 6-phosphate -> 1D-myo-Inositol 1-phosphate in the cytosol. Myo Inositol 1 phosphate synthase (EC 5.5.1.4), encoded by WP_044304736.1.

Vitamins and Cofactor Biosynthesis
- FADH2 + H+ + 5,10-Methylenetetrahydrofolate -> 5-Methyltetrahydrofolate + FAD in the cytosol. 5,10-methylenetetrahydrofolate reductase (FADH2) (EC 1.7.99.5), encoded by WP_044304892.1.
- D-4'-Phosphopantothenate + CTP + L-Cysteine -> N-((R)-4-Phosphopantothenoyl)-L-cysteine + CDP + H+ + Phosphate in the cytosol. Phosphopantothenate-cysteine ligase (EC 6.3.2.5), encoded by WP_008235874.1.

Wood Ljungadhl Pathway
- H+ + 5,10-Methylenetetrahydrofolate + 2 NADH + Ferredoxin (oxidized form 4:2) <-> 5-Methyltetrahydrofolate + 2 NAD+ + Ferredoxin (reduced form 4:2) in the cytosol. 5,10-methylenetetrahydrofolate reductase (Ferredoxin) Electron bifurcating, no gene assigned.

NAD Metabolism
- ATP + Deamino-NAD+ + L-Glutamine + H2O -> AMP + L-Glutamate + H+ + NAD+ + Diphosphate in the cytosol. Nicotinate-mononucleotide adenylyltransferase (EC 6.3.5.1), encoded by WP_044304913.1.

Purine metabolism
- ATP + IDP -> ADP + ITP in the cytosol. Nucleoside diphosphate kinase  ATPIDP (EC 2.7.4.6), encoded by WP_008232393.1.

Biomass and maintenance functions
- ATP + H2O -> ADP + H+ + Phosphate in the cytosol. Nucleoside-triphosphatase (ATP) (EC 3.6.4.9), encoded by WP_008231477.1 or WP_008233550.1 or WP_008234355.1 or WP_044304970.1.
- ATP + H2O -> ADP + H+ + Phosphate in the cytosol. ATP maintenance requirement (EC 3.6.1.15, 3.6.1.3, 3.6.1.5), spontaneous (no gene).

Nitrite metabolism
- Nitrate + Reduced thioredoxin -> H2O + Nitrite + Oxidized thioredoxin in the cytosol. NTRARz, encoded by WP_044259823.1.

Amino acids and related molecules
- N2-Acetyl-L-ornithine + L-Glutamate <-> N-Acetyl-L-glutamate + L Ornithine in the cytosol. Ornithine transacetylase (EC 2.3.1.35), no gene assigned.
- Carbamoyl phosphate + L Ornithine <-> L-Citrulline + H+ + Phosphate in the cytosol. Ornithine carbamoyltransferase (EC 2.1.3.3), no gene assigned.

Amino Acid Metabolism
- N2-Acetyl-L-ornithine + L-Glutamate <-> N-Acetyl-L-glutamate + Ornithine in the cytosol. Ornithine transacetylase (EC 2.3.1.35), encoded by WP_008233155.1 or WP_008235542.1.
- L-Homoserine + O-Phospho-L-serine -> O-Phospho-L-homoserine + L-Serine in the cytosol. Phosphoserine:homoserine phosphotransferase, no gene assigned.

Gluconeogenesis
- H+ + Pyruvate + Lipoamide -> CO2 + S-Acetyldihydrolipoamide in the cytosol. Pyruvate dehydrogenase (lipoamide) (EC 1.2.4.1), encoded by WP_008233407.1.
- CoA + S-Acetyldihydrolipoamide <-> Acetyl-CoA + Dihydrolipoamide in the cytosol. Pyruvate dehydrogenase (dihydrolipoamide) reversible (EC 2.3.1.12), encoded by WP_081606248.1.

TCA cycle
- NAD+ + Dihydrolipoamide -> H+ + NADH + Lipoamide in the cytosol. Pyruvate dehydrogenase (dihydrolipoamide dehydrogenase) reversible (EC 1.8.1.4), encoded by WP_008235296.1.

Calvin cycle/Pentose phosphate pathway
- ATP + D-Ribulose 5-phosphate -> ADP + H+ + D-Ribulose 1,5-bisphosphate in the cytosol. Phosphoribulokinase (EC 2.7.1.19), encoded by WP_008231892.1.

Vitamin B6 metabolism
- O2 + Pyridoxine -> Hydrogen peroxide + Pyridoxal in the cytosol. Pyridoxine oxidase (EC 1.4.3.5), encoded by WP_008233686.1 or WP_008234787.1.

Pyridoxine Metabolism
- 2 Hydrogen peroxide + Pyridoxamine -> 2 H2O + Ammonium + 0.5 O2 + Pyridoxal in the cytosol. Pyridoxal oxidase (EC 1.4.3.5), encoded by WP_008233686.1.

Carbon fixation
- O2 + D-Ribulose 1,5-bisphosphate -> 2-Phosphoglycolate + 3-Phospho-D-glycerate + 2 H+ in the cytosol. Ribulose-bisphosphate carboxylase (EC 4.1.1.39), encoded by WP_008234984.1 and WP_008234987.1.

Pentose and glucuronate interconversions
- H+ [extracellular space] + Ribitol [extracellular space] -> H+ [cytosol] + Ribitol [cytosol]. Ribitol transport in via proton symporter, no gene assigned.
- NAD+ + Ribitol <-> H+ + NADH + D-Ribulose in the cytosol. Ribitol dehydrogenase (EC 1.1.1.56), no gene assigned.

Secondary transporters
- H+ [extracellular space] + D-Sorbitol [extracellular space] -> H+ [cytosol] + D-Sorbitol [cytosol]. D sorbitol transport in via proton symport, no gene assigned.

Sulfur Cysteine and methionine metabolism
- 8 H+ + Sulfite + 6 Reduced ferredoxin -> 3 H2O + Hydrogen sulfide + 6 Oxidized ferredoxin in the cytosol. Ferredoxin-sulfite reductase (EC 1.8.7.1), encoded by WP_044304536.1.

Cofactor and Prosthetic Group Metabolism
- Hydrogen peroxide + Reduced thioredoxin -> 2 H2O + Oxidized thioredoxin in the cytosol. Hydrogen peroxide reductase (thioredoxin) (EC 1.11.1.16), encoded by WP_008235234.1 and WP_044304513.1.

Aminosugar metabolism
- H2O + UDP-N-acetyl-D-glucosamine -> N-Acetyl-D-mannosamine + H+ + UDP in the cytosol. UDP-N-acetyl-D-glucosamine 2-epimerase (Hydrolysis) (EC 5.1.3.7), encoded by WP_008234732.1.

UREA CYCLE
- 2 H+ + H2O + Urea -> CO2 + 2 Ammonium in the cytosol. Urease (EC 3.5.1.5), no gene assigned.